Pathway: Intestinal immune network for IgA production - Apteryx mantelli mantelli (North Island brown kiwi)
KEGG pathway aam04672
Organism: Apteryx mantelli mantelli (North Island brown kiwi) (Eukaryotes > Animals > Birds > Palaeognathae)
Projected from a reference pathway through KEGG orthologs, so not all of it need apply to this organism.
Class: Organismal Systems > Immune system

## Interactions and regulation (reference wiring, genes placed by orthology)
- CD80/CD86 activates CD28 by binding.
- TNFSF13B activates TNFRSF13B, TNFRSF17 and TNFRSF13C by binding.
- MADCAM1 binds ITGA4.
- CXCL12 binds CXCR4.
- CCL28 binds CCR10.
- 106492266 [TNFSF5] activates CD40 by binding.
- ICOSLG activates ICOS by binding.

## Genes
- CD80 (106490585): CD80 molecule [K05412]
- CD86 (106497203): CD86 molecule [K05413]
- 106489433: class II histocompatibility antigen, B-L beta chain-like [K06752]
- 106494630: rano class II histocompatibility antigen, A beta chain-like [K06752]
- 106485232: HLA class II histocompatibility antigen, DR alpha chain-like [K06752]
- 106496811: HLA class II histocompatibility antigen, DR beta 5 chain-like [K06752]
- 106489131: class II histocompatibility antigen, B-L beta chain-like [K06752]
- 106483983: HLA class II histocompatibility antigen, DR alpha chain-like [K06752]
- 106496887: HLA class II histocompatibility antigen, DR alpha chain-like [K06752]
- 106492642: class II histocompatibility antigen, M beta 1 chain [K06752]
- CD28 (106492392): CD28 molecule [K06470]
- 106487168: interleukin-5-like [K05428]
- IL6 (106483538): interleukin 6 [K05405]
- IL10 (106495801): interleukin 10 [K05443]
- TNFSF13B (106493962): tumor necrosis factor superfamily member 13b [K05476]
- TNFRSF13B (106486832): TNF receptor superfamily member 13B [K05150]
- TNFRSF17 (106482592): TNF receptor superfamily member 17 [K05153]
- TNFRSF13C (106488218): TNF receptor superfamily member 13C [K05151]
- AICDA (106495707): activation induced cytidine deaminase [K10989; EC 3.5.4.38]
- CD40 (106497584): CD40 molecule [K03160]
- 106492266: CD40 ligand-like [K03161]
- ICOS (106492393): inducible T-cell costimulator [K06713]
- ICOSLG (106483638): inducible T-cell costimulator ligand [K06710]
- CCR9 (106491164): C-C motif chemokine receptor 9 [K04184]
- ITGA4 (106499121): integrin subunit alpha 4 [K06483]
- CXCL12 (106486017): C-X-C motif chemokine ligand 12 [K10031]
- CXCR4 (106498424): C-X-C motif chemokine receptor 4 [K04189]
- CCL28 (106499484): C-C motif chemokine ligand 28 [K05513]
- CCR10 (106491098): C-C motif chemokine receptor 10 [K04185]
- MADCAM1 (106486385): mucosal vascular addressin cell adhesion molecule 1 [K06779]
- MAP3K14 (106495649): mitogen-activated protein kinase kinase kinase 14 [K04466; EC 2.7.11.25]
- IL15 (106492121): interleukin 15 [K05433]
- PIGR (106495794): polymeric immunoglobulin receptor [K13073]
- FCAMR (106495793): Fc fragment of IgA and IgM receptor [K13073]
